Organism: Cicer arietinum
Source: PlantRegMap
Method: promoter motif matches that lie in conserved elements or pass the FunTFBS conservation filter

Targets with a functional binding site (FunTFBS) (352):
14-3-3, HP3, LOC101488229, LOC101488329, LOC101488445, LOC101488470, LOC101488492, LOC101488581, LOC101488640, LOC101488702, LOC101488707, LOC101488766, LOC101488877, LOC101488883, LOC101488965, LOC101488995, LOC101489097, LOC101489199, LOC101489238, LOC101489346, LOC101489414, LOC101489430, LOC101489529, LOC101489582, LOC101489646,
LOC101489753, LOC101489861, LOC101489968, LOC101490191, LOC101490237, LOC101490476, LOC101490481, LOC101490690, LOC101491048, LOC101491081, LOC101491152, LOC101491199, LOC101491234, LOC101491246, LOC101491253, LOC101491370, LOC101491424, LOC101491431, LOC101491470, LOC101491488, LOC101491540, LOC101491614, LOC101491782, LOC101491893, LOC101492021,
LOC101492043, LOC101492105, LOC101492182, LOC101492383, LOC101492490, LOC101492610, LOC101492664, LOC101493112, LOC101493383, LOC101493439, LOC101493554, LOC101493647, LOC101493785, LOC101493851, LOC101493872, LOC101493918, LOC101493930, LOC101494119, LOC101494171, LOC101494268, LOC101494376, LOC101494397, LOC101494456, LOC101494666, LOC101494957,
LOC101495031, LOC101495053, LOC101495099, LOC101495167, LOC101495206, LOC101495326, LOC101495396, LOC101495535, LOC101495580, LOC101495793, LOC101495838, LOC101495886, LOC101495914, LOC101495919, LOC101495981, LOC101496184, LOC101496193, LOC101496365, LOC101496372, LOC101496561, LOC101496583, LOC101496696, LOC101496790, LOC101496840, LOC101497011,
LOC101497184, LOC101497260, LOC101497320, LOC101497345, LOC101497363, LOC101497365, LOC101497413, LOC101497465, LOC101497771, LOC101497834, LOC101497871, LOC101497902, LOC101497967, LOC101498006, LOC101498024, LOC101498235, LOC101498254, LOC101498438, LOC101498502, LOC101498505, LOC101498532, LOC101498664, LOC101498756, LOC101498780, LOC101498971,
LOC101498974, LOC101498978, LOC101499002, LOC101499035, LOC101499170, LOC101499391, LOC101499459, LOC101499502, LOC101499518, LOC101499591, LOC101499788, LOC101499815, LOC101499821, LOC101499875, LOC101499946, LOC101499999, LOC101500127, LOC101500237, LOC101500479, LOC101500564, LOC101500579, LOC101500619, LOC101500634, LOC101500668, LOC101500693,
LOC101500742, LOC101500763, LOC101500888, LOC101500890, LOC101500997, LOC101501069, LOC101501229, LOC101501264, LOC101501352, LOC101501573, LOC101501583, LOC101501662, LOC101501911, LOC101501925, LOC101501929, LOC101501957, LOC101502090, LOC101502125, LOC101502316, LOC101502318, LOC101502322, LOC101502547, LOC101502599, LOC101502994, LOC101503066,
LOC101503117, LOC101503274, LOC101503317, LOC101503497, LOC101503609, LOC101503652, LOC101503656, LOC101503658, LOC101503725, LOC101503802, LOC101503965, LOC101503972, LOC101504010, LOC101504016, LOC101504161, LOC101504196, LOC101504231, LOC101504303, LOC101504337, LOC101504430, LOC101504431, LOC101504440, LOC101504517, LOC101504519, LOC101504614,
LOC101504701, LOC101504705, LOC101504710, LOC101504724, LOC101504919, LOC101504950, LOC101505056, LOC101505137, LOC101505262, LOC101505387, LOC101505432, LOC101505565, LOC101505752, LOC101505826, LOC101505842, LOC101505927, LOC101505965, LOC101506011, LOC101506193, LOC101506240, LOC101506350, LOC101506437, LOC101506485, LOC101506502, LOC101506515,
LOC101506612, LOC101506752, LOC101506758, LOC101506785, LOC101506826, LOC101506833, LOC101506964, LOC101506978, LOC101506997, LOC101507387, LOC101507516, LOC101507599, LOC101507726, LOC101507745, LOC101507931, LOC101508104, LOC101508205, LOC101508243, LOC101508265, LOC101508290, LOC101508361, LOC101508440, LOC101508469, LOC101508553, LOC101508579,
LOC101508750, LOC101509018, LOC101509066, LOC101509178, LOC101509255, LOC101509277, LOC101509349, LOC101509353, LOC101509359, LOC101509424, LOC101509615, LOC101509745, LOC101509804, LOC101510237, LOC101510429, LOC101510439, LOC101510488, LOC101510618, LOC101510663, LOC101510671, LOC101510742, LOC101510814, LOC101510832, LOC101510839, LOC101510840,
LOC101510886, LOC101510985, LOC101511038, LOC101511045, LOC101511108, LOC101511142, LOC101511239, LOC101511316, LOC101511385, LOC101511390, LOC101511469, LOC101511487, LOC101511597, LOC101511599, LOC101511624, LOC101511652, LOC101511679, LOC101511869, LOC101511878, LOC101511885, LOC101511903, LOC101512052, LOC101512064, LOC101512087, LOC101512090,
LOC101512333, LOC101512445, LOC101512450, LOC101512527, LOC101512782, LOC101512881, LOC101512941, LOC101513106, LOC101513108, LOC101513250, LOC101513310, LOC101513460, LOC101513741, LOC101513793, LOC101513810, LOC101513819, LOC101513856, LOC101513934, LOC101514011, LOC101514061, LOC101514255, LOC101514299, LOC101514376, LOC101514526, LOC101514554,
LOC101514595, LOC101514608, LOC101514620, LOC101514624, LOC101514775, LOC101514800, LOC101515110, LOC101515146, LOC101515154, LOC101515169, LOC101515232, LOC101515257, LOC101515337, LOC101515368, LOC101515371, LOC101515416, LOC101515420, LOC101515435, LOC101515469, LOC101515586, LOC101515613, LOC101515676, LOC105852264, LOC105852429, NAC5,
PIMT2, TRNAV-AAC

Targets with a motif in a conserved element (316):
LOC101505375, LOC101489135, LOC101494578, LOC101500738, LOC101508797, LOC101511345, LOC101504460, LOC101502038, LOC101497498, LOC101491379, LOC101509954, LOC101491051, LOC101512863, LOC101507748, LOC101500703, LOC101494293, LOC101494120, LOC101497126, LOC101493916, LOC101490901, LOC101489893, LOC101489284, LOC101500336, LOC101507085, LOC101494241,
LOC101504754, LOC101494881, LOC101500414, LOC101509949, LOC101514213, LOC101500123, LOC101503710, LOC101505974, LOC101513859, LOC101505149, LOC101492843, LOC101512670, LOC101503355, LOC101514452, LOC101500575, LOC101501486, LOC101514723, LOC101514374, LOC101512878, LOC101510727, LOC101508774, LOC101509846, LOC101491109, LOC101494233, LOC101495160,
LOC101500328, LOC101501956, LOC101513299, LOC101496118, LOC101509831, LOC105852480, LOC101511451, LOC101509291, LOC101494315, LOC101509171, LOC101511706, LOC101507319, LOC101515678, LOC101513777, LOC101511023, LOC101504474, LOC101513647, LOC101489566, LOC101513868, LOC101496869, LOC101501327, LOC101500005, LOC101502779, LOC101492469, LOC101495531,
LOC101502161, LOC105852450, TRNAD-GUC, LOC101505670, LOC101498012, LOC101496821, TRNAL-AAG, LOC101496984, LOC101503354, LOC101494583, LOC101514859, LOC101510679, LOC101499894, LOC101510607, LOC101511160, LOC101513526, LOC101510706, LOC101511730, LOC101490984, TRNAF-GAA, LOC101504080, LOC101509161, LOC101492291, LOC101490879, LOC101510056,
LOC101496754, LOC105851539, LOC101511889, LOC101503674, LOC101495560, LOC101493153, LOC101492201, LOC101489386, LOC101511198, LOC101493983, LOC101490679, LOC101514900, LOC101502397, LOC101512054, LOC101501801, LOC101505784, LOC101505199, LOC101511910, LOC101495759, LOC101507605, LOC101502348, LOC101508070, LOC101498333, LOC105852455, LOC101506760,
LOC101492955, LOC101508233, LOC101500788, LOC101497332, LOC101508343, LOC101489863, LOC101502666, LOC101513118, LOC101502106, LOC101503871, LOC101494416, LOC101511105, LOC101491599, LOC101492212, LOC101494720, LOC101488951, LOC101511352, LOC101499223, LOC101511472, LOC101498921, LOC101499805, LOC101507986, LOC101509861, LOC101492563, LOC101492024,
LOC101512975, LOC105852557, LOC101510160, LOC101503212, LOC101496058, LOC101491901, LOC101505578, LOC101498745, LOC101512809, LOC101503999, LOC101515423, LOC101495138, LOC101491052, LOC101492887, LOC101499195, LOC101514150, LOC101504772, LOC101506027, LOC101503158, LOC101506542, LOC101496046, LOC101508805, LOC101494426, LOC101500717, LOC101508578,
LOC101488350, LOC101492665, LOC105851671, LOC101494603, LOC101491779, LOC101498637, LOC101493557, LOC101501151, LOC101512313, LOC101505314, LOC101492354, LOC101514207, LOC101505257, LOC101514020, LOC101513006, LOC101496492, LOC101515584, LOC101507352, LOC101510598, LOC101512899, LOC101502113, LOC101514386, LOC101489665, LOC101495630, LOC101498231,
LOC101488542, LOC101514169, LOC101499150, LOC101510649, LOC101495108, LOC101489710, LOC101499127, LOC101511525, LOC101510606, LOC101512478, TRNAS-AGA, LOC101495673, LOC101494798, LOC101490964, LOC101501185, LOC101511557, LOC101506271, LOC101490233, LOC101513248, LOC101506671, LOC101494101, LOC101488666, LOC101512773, LOC101513828, LOC101515295,
LOC101492335, LOC101506718, LOC105852074, LOC101492431, LOC101507812, LOC101492288, LOC101490424, LOC101502473, LOC101496689, LOC101511128, LOC101497315, LOC101509554, LOC101515391, LOC101488915, LOC101511640, LOC101493989, LOC101505945, LOC101501111, LOC101503075, LOC101514540, LOC101495291, LOC101488804, LOC101496973, LOC101503267, LOC101503349,
LOC101491064, LOC101493155, LOC101493259, LOC101514283, LOC101492035, LOC101491105, LOC101499528, LOC101505294, LOC101495331, LOC101500897, LOC101502712, LOC101502704, LOC101511438, LOC101505158, LOC101498831, LOC101501244, LOC101496349, LOC101513554, LOC101510653, LOC101492819, LOC101514604, LOC101509608, LOC101510385, LOC101498653, LOC101492001,
LOC101505040, LOC101492705, LOC101508823, LOC101513404, LOC101490186, LOC101515249, LOC101503651, LOC101498472, LOC101494545, LOC101495449, LOC101502498, LOC101514916, LOC101503855, LOC101514134, UGT87H3, LOC101514145, LOC101510192, LOC101505092, LOC101496912, LOC101491775, LOC101501841, LOC101504716, LOC101515165, LOC101504897, LOC101492065,
LOC101494173, LOC101492847, LOC101502185, LOC101494559, LOC101489409, LOC101509414, LOC101508680, LOC101507612, LOC101500783, LOC101505987, LOC101497628, LOC101501920, LOC101490401, LOC101492234, LOC101502949, LOC101489173

Regulon: LOC101505427 targets
Product: transcription factor PIF1-like
